A KEGG organism pathway
Organism: Microbulbifer celer (Prokaryotes > Bacteria > other Gammaproteobacteria > Microbulbifer)
Derived from the reference map by orthology, which does not show that the pathway is active here.

[Reactions]
Geraniol => Geranial. Geraniol + NADP+ <=> Geranial + NADPH + H+ (R03581, EC 1.1.1.183). Catalysed by alcohol/geraniol dehydrogenase (NADP+): LPW13_16290.
3-Hydroxy-3-(4-methylpent-3-en-1-yl)glutaryl-CoA => 7-Methyl-3-oxo-6-octenoyl-CoA. 3-Hydroxy-3-(4-methylpent-3-en-1-yl)glutaryl-CoA <=> 7-Methyl-3-oxo-6-octenoyl-CoA + Acetate (R08090, EC 4.1.3.4). Catalysed by hydroxymethylglutaryl-CoA lyase: LPW13_17275.
7-Methyl-3-oxo-6-octenoyl-CoA => 5-Methylhex-4-enoyl-CoA. 7-Methyl-3-oxo-6-octenoyl-CoA + CoA <=> 5-Methylhex-4-enoyl-CoA + Acetyl-CoA (R08091, EC 2.3.1.16). Catalysed by acetyl-CoA acyltransferase: fadA (LPW13_08500).
(2E)-5-Methylhexa-2,4-dienoyl-CoA => 3-Hydroxy-5-methylhex-4-enoyl-CoA. (2E)-5-Methylhexa-2,4-dienoyl-CoA + H2O <=> 3-Hydroxy-5-methylhex-4-enoyl-CoA (R08093, EC 4.2.1.17). Catalysed by 3-hydroxyacyl-CoA dehydrogenase / enoyl-CoA hydratase / 3-hydroxybutyryl-CoA epimerase / enoyl-CoA isomerase: fadB (LPW13_08505).
3-Hydroxy-5-methylhex-4-enoyl-CoA => 5-Methyl-3-oxo-4-hexenoyl-CoA. 3-Hydroxy-5-methylhex-4-enoyl-CoA + NAD+ <=> 5-Methyl-3-oxo-4-hexenoyl-CoA + NADH + H+ (R08094, EC 1.1.1.35). Catalysed by 3-hydroxyacyl-CoA dehydrogenase / enoyl-CoA hydratase / 3-hydroxybutyryl-CoA epimerase / enoyl-CoA isomerase: fadB.
5-Methyl-3-oxo-4-hexenoyl-CoA => 3-Methylcrotonyl-CoA. 5-Methyl-3-oxo-4-hexenoyl-CoA + CoA <=> 3-Methylcrotonyl-CoA + Acetyl-CoA (R08095, EC 2.3.1.16). Catalysed by acetyl-CoA acyltransferase: fadA.
cis-2-Methyl-5-isopropylhexa-2,5-dienoyl-CoA => 3-Hydroxy-2,6-dimethyl-5-methylene-heptanoyl-CoA. cis-2-Methyl-5-isopropylhexa-2,5-dienoyl-CoA + H2O <=> 3-Hydroxy-2,6-dimethyl-5-methylene-heptanoyl-CoA (R06411, EC 4.2.1.17). Catalysed by 3-hydroxyacyl-CoA dehydrogenase / enoyl-CoA hydratase / 3-hydroxybutyryl-CoA epimerase / enoyl-CoA isomerase: fadB.
trans-2-Methyl-5-isopropylhexa-2,5-dienoyl-CoA => 3-Hydroxy-2,6-dimethyl-5-methylene-heptanoyl-CoA. trans-2-Methyl-5-isopropylhexa-2,5-dienoyl-CoA + H2O <=> 3-Hydroxy-2,6-dimethyl-5-methylene-heptanoyl-CoA (R06412, EC 4.2.1.17). Catalysed by 3-hydroxyacyl-CoA dehydrogenase / enoyl-CoA hydratase / 3-hydroxybutyryl-CoA epimerase / enoyl-CoA isomerase: fadB.
Nerol => cis-Citral. Nerol + NADP+ <=> cis-Citral + NADPH + H+ (R08083, EC 1.1.1.183). Catalysed by alcohol/geraniol dehydrogenase (NADP+): LPW13_16290.
Links (R)-(+)-Citronellal and Citronellate. (R)-(+)-Citronellal + NAD+ + H2O <=> Citronellate + NADH + H+ (R08087, EC 1.2.1.-). Catalysed by citronellol/citronellal dehydrogenase: LPW13_17015.
Links (S)-(-)-Citronellal and Citronellate. (S)-(-)-Citronellal + NAD+ + H2O <=> Citronellate + NADH + H+ (R08096, EC 1.2.1.-). Catalysed by citronellol/citronellal dehydrogenase: LPW13_17015.
Links beta-Citronellol and (R)-(+)-Citronellal. beta-Citronellol + NAD+ <=> (R)-(+)-Citronellal + NADH + H+ (R10125, EC 1.1.1.-). Catalysed by citronellol/citronellal dehydrogenase: LPW13_17015.
Links (-)-Citronellol and (S)-(-)-Citronellal. (-)-Citronellol + NAD+ <=> (S)-(-)-Citronellal + NADH + H+ (R10126, EC 1.1.1.-). Catalysed by citronellol/citronellal dehydrogenase: LPW13_17015.

Name of this pathway: Pinene, camphor and geraniol degradation - Microbulbifer celer
KEGG pathway mcel00907
Class: Metabolism > Metabolism of terpenoids and polyketides
